RNA processing > pre-mRNA splicing > spliceosome-associated non-snRNP MOS4-associated complex (MAC) > associated components > component SKIP/MAC6
Sequoiadendron giganteum, MapMan bin assignment (PLAZA 5.0)

Identifier: 16.2.5.2.2
Parent bin: RNA processing > pre-mRNA splicing > spliceosome-associated non-snRNP MOS4-associated complex (MAC) > associated components

Genes assigned to this bin (1):
- SEGI_22940
